Protein homeostasis > protein quality control > Hsp60 chaperone system
Pisum sativum, MapMan bin assignment (PLAZA 5.0)

Identifier: 19.1.7
Parent bin: Protein homeostasis > protein quality control
Child terms with annotated genes: Protein homeostasis > protein quality control > Hsp60 chaperone system > chaperone (Hsp60) (6); Protein homeostasis > protein quality control > Hsp60 chaperone system > Hsp60-co-chaperone (Hsp20) (2); Protein homeostasis > protein quality control > Hsp60 chaperone system > Hsp60-co-chaperone (Hsp10) (3)

Protein homeostasis > protein quality control > Hsp60 chaperone system > chaperone (Hsp60) (6):
Psat1g001680 Psat4g188680 Psat6g016920 Psat6g170600 Psat7g128880 Psat7g144320

Protein homeostasis > protein quality control > Hsp60 chaperone system > Hsp60-co-chaperone (Hsp20) (2):
- Psat1g135800
- Psat4g019040

Protein homeostasis > protein quality control > Hsp60 chaperone system > Hsp60-co-chaperone (Hsp10) (3):
- Psat0s3602g0040
- Psat0s4427g0080
- Psat3g080640
